Tricarboxylic acid cycle in Dictyobacter alpinus

Class: Carbohydrate metabolism. Proteins placed by automatic annotation (unreviewed entries).

Sub-pathway: isocitrate from oxaloacetate
Step 1 of 2: citrate synthase (unknown stereospecificity) (EC 2.3.3.16); citrate (Si)-synthase (EC 2.3.3.1). Genes: citA (KDA_15570, A0A402B3Z2), KDA_27970 (A0A402B7D8)
  oxaloacetate + acetyl-CoA + H2O = citrate + CoA + H(+) [RHEA:16845]
Step 2 of 2: aconitate hydratase (EC 4.2.1.3); 2-methylisocitrate dehydratase (EC 4.2.1.99). Genes: acoA (KDA_28440, A0A402B7T5)
  citrate = D-threo-isocitrate [RHEA:10336]
  (2S,3R)-3-hydroxybutane-1,2,3-tricarboxylate = 2-methyl-cis-aconitate + H2O [RHEA:17941]

Sub-pathway: succinate from succinyl-CoA (ligase route)
Step 1 of 1: succinate--CoA ligase (ADP-forming) (EC 6.2.1.5); succinate--CoA ligase (GDP-forming) (EC 6.2.1.4). Genes: sucD (KDA_03880, A0A402B0M2), sucC (KDA_03870, A0A402B0M6)
  succinate + ATP + CoA = succinyl-CoA + ADP + phosphate [RHEA:17661]
  GTP + succinate + CoA = succinyl-CoA + GDP + phosphate [RHEA:22120]

Sub-pathway: fumarate from succinate (eukaryal route)
Step 1 of 1: succinate dehydrogenase (EC 1.3.5.1). Genes: KDA_21920 (A0A402B5T0)
  a quinone + succinate = fumarate + a quinol [RHEA:40523]

Sub-pathway: (S)-malate from fumarate
Step 1 of 1: fumarate hydratase (EC 4.2.1.2). Genes: fumC (KDA_20230, A0A402B5A8)
  (S)-malate = fumarate + H2O [RHEA:12460]
